Organism: Acer truncatum
Source: MapMan bin assignment (PLAZA 5.0)

Subgroup 1 (5):
Atru.chr13.1279, Atru.chr5.1259, Atru.chr6.1873, Atru.chr6.2607, Atru.chr8.399

E2 (8):
Atru.chr8.81, Atru.chr10.2342, Atru.chr9.2059, Atru.chr1.283, Atru.chr5.617, Atru.chr5.3313, Atru.chr13.1780, Atru.chr2.3888

MapMan bin: Protein homeostasis > ubiquitin-proteasome system > ubiquitin-fold protein conjugation > MUB conjugation
Identifier: 19.2.2.5
Parent bin: Protein homeostasis > ubiquitin-proteasome system > ubiquitin-fold protein conjugation
Child terms with annotated genes: Protein homeostasis > ubiquitin-proteasome system > ubiquitin-fold protein conjugation > MUB conjugation > ubiquitin-fold protein (MUB) (5); Protein homeostasis > ubiquitin-proteasome system > ubiquitin-fold protein conjugation > MUB conjugation > conjugation E2 protein (8)
